LOC105179533 targets
Sesamum indicum, PlantRegMap

Product: transcription factor VIP1
Method: promoter motif matches that lie in conserved elements or pass the FunTFBS conservation filter

Targets with a functional binding site (FunTFBS) (7):
LOC105157616, LOC105161449, LOC105162494, LOC105164489, LOC105165927, LOC105169504, LOC105179572

Targets with a motif in a conserved element (38):
atpA, LOC105155454, LOC105158352, LOC105158529, LOC105159823, LOC105161493, LOC105161743, LOC105162301, LOC105162612, LOC105164704, LOC105164992, LOC105165429, LOC105166722, LOC105167101, LOC105167308, LOC105167640, LOC105167958, LOC105167969, LOC105168112, LOC105168129, LOC105168604, LOC105169243, LOC105172303, LOC105172612, LOC105174033,
LOC105174523, LOC105175084, LOC105175294, LOC105175720, LOC105176433, LOC105176638, LOC105177360, LOC105178453, LOC105179449, LOC105179593, LOC105179746, TRNAL-UAG, TRNAN-GUU
